One subsystem of AGORA2 Clostridium beijerinckii G117, a genome-scale metabolic model of Clostridium beijerinckii G117, version 2.01: 16 reactions and 22 genes.

reaction | equation | compartment | EC | gene rule | PMID
aconitase (half-reaction A, Citrate hydro-lyase) | Citrate <=> cis-Aconitate + Water | cytosol | 4.2.1.3 | (A599_RS0103690 or WP_017209517.1 or A599_RS0104640 or WP_017209369.1) and unknown gene | -
aconitase (half-reaction B, Isocitrate hydro-lyase) | cis-Aconitate + Water <=> Isocitrate | cytosol | 4.2.1.3 | unknown gene and (WP_017209369.1 or A599_RS0104640 or WP_017209517.1 or A599_RS0103690) | -
isocitrate dehydrogenase NAD irreversible | Isocitrate + Nicotinamide adenine dinucleotide => 2-Oxoglutarate + Carbon dioxide + Nicotinamide adenine dinucleotide - reduced | cytosol | - | - | -
Isocitrate Dehydrogenase (NADP) | Isocitrate + Nicotinamide adenine dinucleotide phosphate => 2-Oxoglutarate + Carbon dioxide + Nicotinamide adenine dinucleotide phosphate - reduced | cytosol | 1.1.1.42 | 1200349.3.1722_7.peg | -
Citrate Lyase | Citrate => Acetate + Oxaloacetate | cytosol | 4.1.3.6 | A599_RS0103705 or A599_RS0103700 or A599_RS0103710 | -
Malate Dehydrogenase | L-malate + Nicotinamide adenine dinucleotide <=> proton + Nicotinamide adenine dinucleotide - reduced + Oxaloacetate | cytosol | 1.1.1.299, 1.1.1.37 | - | -
ITP oxaloacetate carboxy lyase adding ITP phosphoenolpyruvate forming, irreversible | ITP(3-) + Oxaloacetate => Carbon dioxide + IDP(3-) + Phosphoenolpyruvate | cytosol | - | coaBC or A599_RS0112370 | -
phosphoenolpyruvate carboxykinase | ATP + Oxaloacetate => ADP + Carbon dioxide + Phosphoenolpyruvate | cytosol | 4.1.1.49 | 1200349.3.2987_20.peg or 1200349.3.3969_20.peg | -
2-oxoglutarate synthase (irreversible) | Carbon dioxide + Reduced ferredoxin + Succinyl-CoA => 2-Oxoglutarate + Coenzyme A + Oxidized ferredoxin + proton | cytosol | - | 1200349.3.100_14.peg or 1200349.3.1483_15.peg or 1200349.3.1484_14.peg or 1200349.3.99_15.peg | -
succinate dehyrdogenase | Flavin adenine dinucleotide reduced + Ubiquinone-8 <=> Flavin adenine dinucleotide oxidized + Ubiquinol-8 | cytosol | 1.3.99.1 | - | -
fumarate reductase | Fumarate + Menaquinol 8 => Menaquinone 8 + Succinate | cytosol | 1.3.99.1 | - | -
succinate dehydrogenase | Flavin adenine dinucleotide oxidized + Succinate <=> Flavin adenine dinucleotide reduced + Fumarate | cytosol | 1.3.5.2 | A599_RS0110315 or A599_RS0119485 or A599_RS0124100 | -
fumarate reductase | 2-Demethylmenaquinol 8 + Fumarate => 2-Demethylmenaquinone 8 + Succinate | cytosol | 1.3.99.1 | - | -
succinate dehydrogenase (irreversible) | Ubiquinone-8 + Succinate => Fumarate + Ubiquinol-8 | cytosol | 1.3.5.2 | - | -
fumarate reductase | Fumarate + Ubiquinol-8 => Ubiquinone-8 + Succinate | cytosol | 1.3.99.1 | - | -
Fumarase | Fumarate + Water <=> L-malate | cytosol | 4.2.1.2 | 1200349.3.4246.peg or 1200349.3.4247.peg or 1200349.3.5054_36.peg | -

Subsystem: Citric acid cycle